Organism: Mycobacterium pseudokansasii. Proteins placed by automatic annotation (unreviewed entries).

Sub-pathway: 7,8-diaminononanoate from 8-amino-7-oxononanoate (SAM route)
Step 1 of 1: adenosylmethionine--8-amino-7-oxononanoate transaminase (EC 2.6.1.62). Genes: bioA (LAUMK142_02601, A0A498QTM8)
  (8S)-8-amino-7-oxononanoate + S-adenosyl-L-methionine = S-adenosyl-4-methylsulfanyl-2-oxobutanoate + (7R,8S)-7,8-diammoniononanoate [RHEA:16861]

Sub-pathway: biotin from 7,8-diaminononanoate
Step 1 of 2: dethiobiotin synthase (EC 6.3.3.3). Genes: bioD (LAUMK142_02603, A0A498QQQ6)
  (7R,8S)-7,8-diammoniononanoate + CO2 + ATP = (4R,5S)-dethiobiotin + ADP + phosphate + 3 H(+) [RHEA:15805]
Step 2 of 2: biotin synthase (EC 2.8.1.6). Genes: bioB (LAUMK142_02611, A0A498QTP2)
  (4R,5S)-dethiobiotin + (sulfur carrier)-SH + 2 reduced [2Fe-2S]-[ferredoxin] + 2 S-adenosyl-L-methionine = (sulfur carrier)-H + biotin + 2 5'-deoxyadenosine + 2 L-methionine + 2 oxidized [2Fe-2S]-[ferredoxin] [RHEA:22060]

Pathway: biotin biosynthesis (cofactor biosynthesis) in Mycobacterium pseudokansasii.
